Organism: Mus musculus (translated from human by orthology)

Regulation collected from pathway and interaction resources:
- E2f4 (Transcription factor E2F4) regulates transcription of [this gene product] [HTRIdb; PMID 17531812]

Target: Ttc38
Identifier: A3KMP2
Protein name: Tetratricopeptide repeat protein 38